Fructose and mannose metabolism in Tepidimicrobium xylanilyticum DSM 23310
Subsystem of EMBL GEMs Tepidimicrobium xylanilyticum DSM 23310, a genome-scale metabolic model of Tepidimicrobium xylanilyticum DSM 23310. It holds 3 reactions and 4 genes.
The model file names no subsystems; reactions are grouped by the subsystem or pathway that their identifiers have in BiGG, VMH, KEGG or MetaCyc, so a group may be only a fragment of its pathway.

1. D Fructose 1 phosphate D glyceraldehyde 3 phosphate lyase, EC 4.1.2.13
   D-Fructose 1-phosphate <-> Dihydroxyacetone phosphate + D-Glyceraldehyde  (cytosol)
   Genes: WP_093750111.1 or WP_093750415.1

2. Mannose 1 phosphate guanylyltransferase, EC 2.7.7.13
   GTP + H+ + D-Mannose 1-phosphate -> GDP-D-mannose + Diphosphate  (cytosol)
   Genes: WP_093753240.1

3. D sorbitol dehydrogenase  D fructose producing, EC 1.1.1.15
   NAD+ + D-Sorbitol -> D-Fructose + H+ + NADH  (cytosol)
   Genes: WP_093750155.1